# Quorum sensing - Pasteurella dagmatis
KEGG pathway pdag02024
Organism: Pasteurella dagmatis (Prokaryotes > Bacteria > other Gammaproteobacteria > Pasteurella)
Genes are placed on KEGG's reference pathway by orthology. The organism may not use every step.
Class: Cellular Processes > Cellular community - prokaryotes

Quorum sensing (QS) is a regulatory system that allows bacteria to share information about cell density and adjust gene expression accordingly. All QS bacteria produce and release chemical signal molecules called autoinducers (AIs) that increase in concentration as a function of cell density. The most commonly studied AIs belong to one of the following three categories: acylated homoserine lactones, also referred to as AI-1, used by Gram-negative bacteria; peptide signals, used by Gram-positive bacteria; and AI-2, used by both Gram-negative and Gram-positive bacteria. QS can be divided into at least 4 steps: production of AIs by the bacterial cell; release of AIs, either actively or passively, into the surrounding environment; recognition of AIs by specific receptors; and leading to changes in gene regulation once they exceed a threshold concentration. The processes controlled by QS include virulence, competence, conjugation, antibiotic production, motility, sporulation, and biofilm formation.

[Interactions and regulation (reference wiring, genes placed by orthology)]
qseC activates qseB by phosphorylation.
luxS is linked to R-THMF (relation type not given).

[Genes]
luxS (4362423_00041): S-ribosylhomocysteine lyase [K07173; EC 4.4.1.21]
hfq (4362423_00559): protein Hfq [K03666]
trpE (4362423_00805): anthranilate synthase component TrpE [K01657; EC 4.1.3.27]
trpG (4362423_00806): anthranilate synthase component TrpG [K01658; EC 4.1.3.27]
aroF (4362423_00717): phospho-2-dehydro-3-deoxyheptonate aldolase [K01626; EC 2.5.1.54]
aroG (4362423_00909): phospho-2-dehydro-3-deoxyheptonate aldolase [K01626; EC 2.5.1.54]
phzF (4362423_01827): phenazine biosynthesis PhzC/PhzF protein [K06998; EC 5.3.3.17]
qseC (4362423_01133): sensor protein QseC [K07645; EC 2.7.13.3]
qseB (4362423_01134): transcriptional regulatory protein QseB [K07666]
fadD (4362423_00697): long-chain-fatty-acid--CoA ligase [K01897; EC 6.2.1.3]
4362423_01276: putative long-chain-fatty-acid--CoA ligase [K01897; EC 6.2.1.3]
crp_1 (4362423_00005): catabolite gene activator [K10914]
ribA (4362423_00991): GTP cyclohydrolase II [K01497; EC 3.5.4.25]
ribD (4362423_00970): riboflavin biosynthesis protein RibD [K11752; EC 3.5.4.26, 1.1.1.193]
4362423_00048: transmembrane protein [K09936]
oppA_1 (4362423_00068): periplasmic oligopeptide-binding protein [K15580]
oppB (4362423_00067): oligopeptide transport system permease OppB [K15581]
oppC (4362423_00066): oligopeptide transport system permease OppC [K15582]
oppD_1 (4362423_00065): oligopeptide transport ATP-binding protein OppD [K15583]
oppF (4362423_00064): oligopeptide transport ATP-binding protein OppF [K10823]
oppA_2 (4362423_00992): putative oligopeptide transporter [K02035]
dppB_2 (4362423_02047): dipeptide transport system permease DppB [K02033]
oppD_2 (4362423_02046): oligopeptide transport ATP-binding protein OppD [K02031, K02034]
dppF_2 (4362423_02045): dipeptide transport ATP-binding protein DppF [K02032]
yidC (4362423_02139): YidC/Oxa1 family membrane protein insertase [K03217]
secE (4362423_01509): preprotein translocase subunit SecE [K03073]
secG (4362423_01142): protein-export membrane protein SecG [K03075]
secY (4362423_01885): Preprotein translocase subunit SecY [K03076]
yajC (4362423_00434): membrane protein [K03210]
secA (4362423_02088): protein translocase subunit SecA [K03070; EC 7.4.2.8]
ftsY (4362423_01841): cell division protein FtsY [K03110]
secB (4362423_01746): protein-export protein SecB [K03071]
ffh (4362423_02124): signal recognition particle protein [K03106; EC 3.6.5.4]

[Compounds on the reference map, across all species]
Oxygen; Orthophosphate; Sulfate; Succinate semialdehyde; 4-Aminobutanoate; L-Noradrenaline; L-Adrenaline; L-Fucose; N-Butyryl-L-homoserine lactone; N-(3-Oxooctanoyl)homoserine lactone; N-Heptanoylhomoserine lactone; N-(3-Hydroxy-7-cis-tetradecenoyl)homoserine lactone; 2-Heptyl-3-hydroxy-quinolone; AI-2; 3',5'-Cyclic diGMP; CAI-1; N-Acyl-L-homoserine lactone; cis-11-Methyl-2-dodecenoic acid; 2-Heptyl-4(1H)-quinolone; N-(4-Coumaroyl)-L-homoserine lactone; (4S)-4-Hydroxy-5-phosphooxypentane-2,3-dione; N-(3-Hydroxybutanoyl)-L-homoserine lactone; N-Hexanoyl-L-homoserine lactone; N-(3-Oxohexanoyl)-L-homoserine lactone; N-Octanoyl-L-homoserine lactone; N-3-Hydroxyoctanoyl-L-homoserine lactone; N-3-Oxo-dodecanoyl-L-homoserine lactone; cis-2-Dodecenoic acid; AIP-1; CSP; CSP; Blp; SHP2; SHP3; cCF10; iCF10; cAD1; iAD1; ComX pheromone; PhrA pentapeptide; PhrC pentapeptide; PhrE pentapeptide; PhrF pentapeptide; PhrG pentapeptide; PhrH pentapeptide; PhrK pentapeptide; NprX peptide; PapR peptide; AIP-2; AIP-3; AIP-4; AgrD peptide; AgrD1 peptide; GBAP; R-THMF

[Related pathways]
Phenazine biosynthesis; Flagellar assembly
